Organism: Arthrobacter livingstonensis. Proteins placed by automatic annotation (unreviewed entries).

Sub-pathway: carbamoyl phosphate from L-arginine
Step 1 of 2: arginine deiminase (EC 3.5.3.6). Genes: arcA (CVV68_22590, A0A2V5L209)
  L-arginine + H2O = L-citrulline + NH4(+) [RHEA:19597]

Pathway: L-arginine degradation via ADI pathway (amino-acid degradation) in Arthrobacter livingstonensis.
